One subsystem of AGORA2 Eubacterium pyruvativorans KHPC4, a genome-scale metabolic model of Eubacterium pyruvativorans KHPC4, version 2.01: 7 reactions and 9 genes.

1. Alanine Racemase, EC 5.1.1.1
   L-alanine <=> D-alanine  (cytosol)
   Genes: BM268_RS09100
   Rhea 20252; KEGG R00401; MetaNetX MNXR95693

2. D-alanine--D-alanine ligase (EC 6.3.2.4)
   2 D-alanine + ATP => ADP + D-Alanyl-D-alanine + H+ + phosphate  (cytosol)
   MetaNetX MNXR614

3. Argininosuccinate Synthase, EC 6.3.4.5
   L-aspartate + ATP + L-citrulline => AMP + N(omega)-(L-Arginino)succinate + H+ + Diphosphate  (cytosol)
   Genes: BM268_RS09550
   Rhea 10935; KEGG R01954; MetaNetX MNXR95949

4. Argininosuccinate Lyase, EC 4.3.2.1
   N(omega)-(L-Arginino)succinate <=> L-arginine + Fumarate  (cytosol)
   Genes: BM268_RS00670
   Rhea 24023; KEGG R01086; MetaNetX MNXR95948

5. Asparagine Synthase (Glutamine-Hydrolysing), EC 6.3.5.4
   L-aspartate + ATP + L-glutamine + H2O => AMP + L-asparagine + L-glutamate + H+ + Diphosphate  (cytosol)
   Genes: BM268_RS07140
   Rhea 12231; KEGG R00578; MetaNetX MNXR96059

6. Aspartate Transaminase, EC 2.6.1.1
   2-Oxoglutarate + L-aspartate <=> L-glutamate + Oxaloacetate  (cytosol)
   Genes: BM268_RS04820 or BM268_RS01380 or BM268_RS07515 or BM268_RS04875
   Rhea 21827; KEGG R00355; MetaNetX MNXR96079

7. asparagine synthetase, EC 6.3.1.1
   L-aspartate + ATP + Ammonium => AMP + L-asparagine + H+ + Diphosphate  (cytosol)
   Genes: BM268_RS05655
   MetaNetX MNXR81756

Genes: BM268_RS09100, BM268_RS00670, BM268_RS09550, BM268_RS07140, BM268_RS05655, BM268_RS04820, BM268_RS01380, BM268_RS07515, BM268_RS04875

Subsystem: Alanine and aspartate metabolism